Pathway: Caffeine metabolism - Drosophila simulans
KEGG pathway dsi00232
Organism: Drosophila simulans (Eukaryotes > Animals > Insects > Diptera)
Derived from the reference map by orthology, which does not show that the pathway is active here.
Class: Metabolism > Biosynthesis of other secondary metabolites

Reactions
- 1-Methylxanthine => 1-Methyluric acid. 1-Methylxanthine + H2O + Oxygen <=> 1-Methyluric acid + Hydrogen peroxide (R07942, EC 1.17.3.2). Catalysed by xanthine dehydrogenase/oxidase: Dsim_GD20335 (Dsimw501_GD20335), Dsim_ry (Dsimw501_GD18875), Dsim_GD20336 (Dsimw501_GD20336), Dsim_GD20337 (Dsimw501_GD20337), Dsim_GD20338 (Dsimw501_GD20338).
- 1,3,7-Trimethyluric acid => 3,6,8-Trimethylallantoin. 1,3,7-Trimethyluric acid + Oxygen + 2 H2O <=> 3,6,8-Trimethylallantoin + CO2 + Hydrogen peroxide (R07981, EC 1.7.3.3). Catalysed by urate oxidase: Dsim_GD23486 (Dsimw501_GD23486).
- 1,7-Dimethylxanthine => 1,7-Dimethyluric acid. 1,7-Dimethylxanthine + Oxygen + H2O <=> 1,7-Dimethyluric acid + Hydrogen peroxide (R07977, EC 1.17.3.2). Catalysed by xanthine dehydrogenase/oxidase: Dsim_GD20335, Dsim_ry, Dsim_GD20336, Dsim_GD20337, Dsim_GD20338.
- Theobromine => 3,7-Dimethyluric acid. Theobromine + H2O + Oxygen <=> 3,7-Dimethyluric acid + Hydrogen peroxide (R07978, EC 1.17.3.2). Catalysed by xanthine dehydrogenase/oxidase: Dsim_GD20335, Dsim_ry, Dsim_GD20336, Dsim_GD20337, Dsim_GD20338.
- 7-Methylxanthine => 7-Methyluric acid. 7-Methylxanthine + Oxygen + H2O <=> 7-Methyluric acid + Hydrogen peroxide (R07979, EC 1.17.3.2). Catalysed by xanthine dehydrogenase/oxidase: Dsim_GD20335, Dsim_ry, Dsim_GD20336, Dsim_GD20337, Dsim_GD20338.
